Selenocysteinyl-tRNA(Sec) biosynthesis in Pseudidiomarina sediminum

Class: Aminoacyl-tRNA biosynthesis. Proteins placed by automatic annotation (unreviewed entries).

Sub-pathway: L-seryl-tRNA(Sec) from L-serine and tRNA(Sec)
Step 1 of 1: serine--tRNA ligase (EC 6.1.1.11). Genes: serS (CWI80_00565, A0A432Z7K7)
  tRNA(Ser) + L-serine + ATP = L-seryl-tRNA(Ser) + AMP + diphosphate + H(+) [RHEA:12292]
  tRNA(Sec) + L-serine + ATP = L-seryl-tRNA(Sec) + AMP + diphosphate + H(+) [RHEA:42580]
